EMBL GEMs Chamaesiphon minutus PCC 6605: Exchange and demand reactions
Organism: Chamaesiphon minutus PCC 6605
131 reactions.

Boundary reactions, extracellular space, both ways: (R)-Propane-1,2-diol; H2O; 1,4-alpha-D-glucan; H+; Bicarbonate; L-Leucine; 3-Oxoadipate; 4-Aminobenzoate; 4-Hydroxybenzoate; L-Alanine; Chloride; 5-Methylthio-D-ribose; L-Arabinose; Acetaldehyde; Acetate; Choline; Phosphate; Ammonium; Adenine; Acetamide; D-Alanyl-D-alanine; D-Alanine; L-Glutamine; Glycine; L-Serine; L-Threonine; L-Arginine; D Arabinose; Fe3+; L-Lysine; Ornithine; L-Aspartate; L-Phenylalanine; Potassium; L-Proline; Methanol; Butyrate (n-C4:0); Benzoate; Calcium; 1,5-Diaminopentane; Catechol; Citrate; L-Citrulline; Magnesium; Mn2+; Co2+; Zinc; Formate; Oxalate; CO2; L-Carnitine; Cu2+; Cu+; Cyanate; O2; L-Glutamate; Decanoate (n-C10:0); Dimethyl sulfide; Dimethyl sulfoxide; Ethanol; H2; Fe2+; Enterochelin; Formamide; D-Glucose 1-phosphate; Alpha-D-Galactose 1-phosphate; Galactitol; D-Gluconate; D-Glucuronate; Glycerol 3-phosphate; D-Glyceraldehyde; Glycine betaine; Glycerol; Guanine; Hydrogen sulfide; 3-hydroxycinnamic acid; L-Histidine; 4-Hydroxyphenylacetate; 3-(3-hydroxy-phenyl)propionate; Hypoxanthine; Taurine; L-Idonate; L-Isoleucine; Indole; Myo-Inositol; L-Lactate; Maltoheptaose; D-Mannose 1-phosphate; Mannotetraose; Two linked disacharide pentapeptide murein units (uncrosslinked, middle of chain); Two disacharide linked murein units, pentapeptide crosslinked tetrapeptide (A2pm->D-ala) (middle of chain); Two disacharide linked murein units, pentapeptide corsslinked tripeptide (A2pm->A2pm) (middle of chain); Three linked disacharide pentapeptide murein units (uncrosslinked, middle of chain); Three disacharide linked murein units (pentapeptide crosslinked tetrapeptide (A2pm->D-ala) tetrapeptide corsslinked tetrapeptide (A2pm->D-ala)) (middle of chain); Melibiose; Undecaprenyl-diphospho-N-acetylmuramoyl-(N-acetylglucosamine)-L-ala-D-glu-meso-2,6-diaminopimeloyl-D-ala-D-ala; Undecaprenyl diphosphate; Methanesulfonate; Nitrite; Nitrate; Nitric oxide; Undecaprenyl diphosphate galactose-rhamnose-mannose-abequose-acetyl; Octanoate (n-C8:0); Phenylacetic acid; Phthiocerol dimycocerosate A (Mtb); Propionate (n-C3:0); D-O-Phosphoserine; Putrescine; Pyruvate; Sulfate; L-Valine; Ribitol; Spermidine; Urea; Salmochelin-S4-Fe-III; Salmochelin-S4; D-Sorbitol; Sulfur; Toluene; Thiosulfate; Xanthine; Xanthosine; Xylan (12 backbone units, 3 glcur side chain); Xylan (4 backbone units, 1 glcur side chain); Xylan (8 backbone units, 2 glcur side chain).

Boundary reactions, cytosol, leaves the system: 2-Octaprenyl-6-hydroxyphenol; 4-Hydroxy-benzyl alcohol; 5'-deoxyribose; Heme O; Lipoate (protein bound); Siroheme.